Organism: Actinia tenebrosa. Proteins placed by automatic annotation (unreviewed entries).

Other members. Genes: LOC116292012 (A0A6P8HFC0)

Pathway: phosphatidylcholine biosynthesis (phospholipid metabolism) in Actinia tenebrosa.
